Organism: Quercus lobata
Source: MapMan bin assignment (PLAZA 5.0)

Calcium cation-transporting (4):
ECA2, LOC115953581, LOC115988225, QL12p038296

Calcium cation-transporting (32):
LOC115966740, QL10p024882, QL06p000616, LOC115993999, LOC115994195, LOC115959868, LOC115959867, QL03p006819, LOC115979382, LOC115991777, QL06p000064, QL05p007960, QL12p037961, QL03p025606, LOC115952993, QL93p0186_0022, QL11p032956, QL06p000709, LOC115994037, LOC115969033, QL11p032927, QL02p064569, LOC115994944, QL03p031243, QL07p003060,
LOC115995113, QL07p015244, QL04p012200, QL03p005184, LOC115971334, LOC115968229, LOC115958372

MapMan bin: Solute transport > primary active transport > P-type ATPase superfamily > P2 family
Identifier: 24.1.2.2
Parent bin: Solute transport > primary active transport > P-type ATPase superfamily
Child terms with annotated genes: Solute transport > primary active transport > P-type ATPase superfamily > P2 family > P2A-type calcium cation-transporting ATPase (ECA) (4); Solute transport > primary active transport > P-type ATPase superfamily > P2 family > P2B-type calcium cation-transporting ATPase (ACA) (32)
